GDP-L-fucose biosynthesis via de novo pathway in Myiagra hebetior

Class: Nucleotide-sugar biosynthesis. Proteins placed by automatic annotation (unreviewed entries).

Sub-pathway: GDP-L-fucose from GDP-alpha-D-mannose
Step 1 of 2: GDP-mannose 4,6-dehydratase (EC 4.2.1.47). Genes: Gmds (MYIHEB_R00715, A0A7K9IGS0)
  GDP-alpha-D-mannose = GDP-4-dehydro-alpha-D-rhamnose + H2O [RHEA:23820]
Step 2 of 2: GDP-L-fucose synthase (EC 1.1.1.271). Genes: Tsta3 (MYIHEB_R12998, A0A7K9JBT2)
  GDP-beta-L-fucose + NADP(+) = GDP-4-dehydro-alpha-D-rhamnose + NADPH + H(+) [RHEA:18885]
